Regulon: FANhyb_rscf00001513.1.g00003.1 targets
Species: Fragaria x ananassa
Database: PlantRegMap
Method: promoter scan with the factor's binding motif, no further support

Genes with the motif in their promoter (271):
FANhyb_icon00000099_a.1.g00001.1, FANhyb_icon00000344_a.1.g00001.1, FANhyb_icon00000733_a.1.g00001.1, FANhyb_icon00001078_a.1.g00001.1, FANhyb_icon00001362_a.1.g00001.1, FANhyb_icon00001419_a.1.g00002.1, FANhyb_icon00001659_a.1.g00001.1, FANhyb_icon00002058_a.1.g00001.1, FANhyb_icon00002131_a.1.g00001.1, FANhyb_icon00002638_a.1.g00001.1, FANhyb_icon00003161_a.1.g00001.1, FANhyb_icon00003196_a.1.g00001.1, FANhyb_icon00003334_a.1.g00001.1, FANhyb_icon00004346_a.1.g00001.1, FANhyb_icon00004505_a.1.g00001.1, FANhyb_icon00005025_a.1.g00001.1, FANhyb_icon00005897_a.1.g00001.1, FANhyb_icon00006042_a.1.g00001.1, FANhyb_icon00006600_a.1.g00001.1, FANhyb_icon00006804_a.1.g00001.1, FANhyb_icon00007100_a.1.g00001.1, FANhyb_icon00007372_a.1.g00001.1, FANhyb_icon00007644_a.1.g00001.1, FANhyb_icon00009343_a.1.g00001.1, FANhyb_icon00009897_a.1.g00001.1,
FANhyb_icon00010044_a.1.g00001.1, FANhyb_icon00010433_a.1.g00001.1, FANhyb_icon00011557_a.1.g00001.1, FANhyb_icon00011703_a.1.g00001.1, FANhyb_icon00012722_a.1.g00001.1, FANhyb_icon00013560_a.1.g00001.1, FANhyb_icon00016131_a.1.g00001.1, FANhyb_icon00016755_a.1.g00001.1, FANhyb_icon00018474_a.1.g00001.1, FANhyb_icon00019686_a.1.g00001.1, FANhyb_icon00019829_a.1.g00001.1, FANhyb_icon00020907_a.1.g00001.1, FANhyb_icon00021477_a.1.g00001.1, FANhyb_icon00022132_a.1.g00001.1, FANhyb_icon00022488_a.1.g00001.1, FANhyb_icon00025262_a.1.g00001.1, FANhyb_icon00030874_a.1.g00001.1, FANhyb_icon00031524_a.1.g00001.1, FANhyb_icon00033626_a.1.g00001.1, FANhyb_icon00034468_a.1.g00001.1, FANhyb_icon00034752_a.1.g00001.1, FANhyb_icon00036113_a.1.g00001.1, FANhyb_icon00036477_a.1.g00001.1, FANhyb_icon00040129_a.1.g00001.1, FANhyb_icon00043487_a.1.g00001.1,
FANhyb_icon00047904_a.1.g00001.1, FANhyb_icon00049276_a.1.g00001.1, FANhyb_icon00050828_a.1.g00001.1, FANhyb_icon00051524_a.1.g00001.1, FANhyb_icon17390086_s.1.g00001.1, FANhyb_icon17850707_s.1.g00001.1, FANhyb_icon18188685_s.1.g00001.1, FANhyb_icon18771023_s.1.g00001.1, FANhyb_icon18823673_o.1.g00001.1, FANhyb_icon19375855_s.1.g00001.1, FANhyb_icon19497657_s.1.g00001.1, FANhyb_icon19703515_s.1.g00001.1, FANhyb_icon19911195_s.1.g00001.1, FANhyb_icon20211909_s.1.g00001.1, FANhyb_icon20298171_s.1.g00001.1, FANhyb_icon20312477_s.1.g00001.1, FANhyb_icon20349401_s.1.g00001.1, FANhyb_icon20368677_s.1.g00001.1, FANhyb_icon20418869_s.1.g00001.1, FANhyb_icon20466865_s.1.g00001.1, FANhyb_icon20522629_s.1.g00001.1, FANhyb_iscf00179985_s.1.g00001.1, FANhyb_rscf00000002.1.g00049.1, FANhyb_rscf00000003.1.g00007.1, FANhyb_rscf00000004.1.g00006.1,
FANhyb_rscf00000011.1.g00031.1, FANhyb_rscf00000011.1.g00037.1, FANhyb_rscf00000022.1.g00009.1, FANhyb_rscf00000022.1.g00018.1, FANhyb_rscf00000026.1.g00031.1, FANhyb_rscf00000033.1.g00021.1, FANhyb_rscf00000033.1.g00022.1, FANhyb_rscf00000035.1.g00005.1, FANhyb_rscf00000036.1.g00028.1, FANhyb_rscf00000038.1.g00006.1, FANhyb_rscf00000040.1.g00031.1, FANhyb_rscf00000043.1.g00010.1, FANhyb_rscf00000049.1.g00006.1, FANhyb_rscf00000055.1.g00003.1, FANhyb_rscf00000058.1.g00018.1, FANhyb_rscf00000063.1.g00003.1, FANhyb_rscf00000063.1.g00004.1, FANhyb_rscf00000080.1.g00022.1, FANhyb_rscf00000081.1.g00022.1, FANhyb_rscf00000089.1.g00006.1, FANhyb_rscf00000092.1.g00007.1, FANhyb_rscf00000092.1.g00009.1, FANhyb_rscf00000095.1.g00021.1, FANhyb_rscf00000096.1.g00020.1, FANhyb_rscf00000113.1.g00018.1,
FANhyb_rscf00000113.1.g00021.1, FANhyb_rscf00000122.1.g00002.1, FANhyb_rscf00000129.1.g00012.1, FANhyb_rscf00000139.1.g00016.1, FANhyb_rscf00000144.1.g00010.1, FANhyb_rscf00000169.1.g00014.1, FANhyb_rscf00000173.1.g00001.1, FANhyb_rscf00000178.1.g00013.1, FANhyb_rscf00000183.1.g00003.1, FANhyb_rscf00000187.1.g00009.1, FANhyb_rscf00000188.1.g00006.1, FANhyb_rscf00000193.1.g00002.1, FANhyb_rscf00000201.1.g00006.1, FANhyb_rscf00000230.1.g00004.1, FANhyb_rscf00000236.1.g00009.1, FANhyb_rscf00000240.1.g00002.1, FANhyb_rscf00000257.1.g00001.1, FANhyb_rscf00000260.1.g00008.1, FANhyb_rscf00000261.1.g00004.1, FANhyb_rscf00000275.1.g00011.1, FANhyb_rscf00000283.1.g00006.1, FANhyb_rscf00000283.1.g00007.1, FANhyb_rscf00000306.1.g00011.1, FANhyb_rscf00000309.1.g00007.1, FANhyb_rscf00000331.1.g00001.1,
FANhyb_rscf00000333.1.g00009.1, FANhyb_rscf00000350.1.g00006.1, FANhyb_rscf00000359.1.g00010.1, FANhyb_rscf00000363.1.g00011.1, FANhyb_rscf00000368.1.g00010.1, FANhyb_rscf00000371.1.g00002.1, FANhyb_rscf00000416.1.g00006.1, FANhyb_rscf00000418.1.g00012.1, FANhyb_rscf00000428.1.g00010.1, FANhyb_rscf00000430.1.g00006.1, FANhyb_rscf00000439.1.g00001.1, FANhyb_rscf00000451.1.g00002.1, FANhyb_rscf00000478.1.g00008.1, FANhyb_rscf00000492.1.g00003.1, FANhyb_rscf00000497.1.g00004.1, FANhyb_rscf00000498.1.g00005.1, FANhyb_rscf00000509.1.g00007.1, FANhyb_rscf00000509.1.g00008.1, FANhyb_rscf00000514.1.g00005.1, FANhyb_rscf00000515.1.g00003.1, FANhyb_rscf00000523.1.g00009.1, FANhyb_rscf00000524.1.g00008.1, FANhyb_rscf00000561.1.g00007.1, FANhyb_rscf00000563.1.g00005.1, FANhyb_rscf00000563.1.g00006.1,
FANhyb_rscf00000583.1.g00004.1, FANhyb_rscf00000586.1.g00004.1, FANhyb_rscf00000615.1.g00005.1, FANhyb_rscf00000627.1.g00001.1, FANhyb_rscf00000631.1.g00001.1, FANhyb_rscf00000660.1.g00007.1, FANhyb_rscf00000666.1.g00003.1, FANhyb_rscf00000666.1.g00007.1, FANhyb_rscf00000706.1.g00004.1, FANhyb_rscf00000709.1.g00004.1, FANhyb_rscf00000709.1.g00006.1, FANhyb_rscf00000709.1.g00007.1, FANhyb_rscf00000713.1.g00006.1, FANhyb_rscf00000715.1.g00002.1, FANhyb_rscf00000736.1.g00006.1, FANhyb_rscf00000748.1.g00002.1, FANhyb_rscf00000795.1.g00007.1, FANhyb_rscf00000800.1.g00007.1, FANhyb_rscf00000800.1.g00008.1, FANhyb_rscf00000809.1.g00008.1, FANhyb_rscf00000817.1.g00001.1, FANhyb_rscf00000845.1.g00002.1, FANhyb_rscf00000849.1.g00005.1, FANhyb_rscf00000862.1.g00001.1, FANhyb_rscf00000918.1.g00007.1,
FANhyb_rscf00000937.1.g00001.1, FANhyb_rscf00000937.1.g00002.1, FANhyb_rscf00000956.1.g00005.1, FANhyb_rscf00000980.1.g00001.1, FANhyb_rscf00001006.1.g00003.1, FANhyb_rscf00001014.1.g00003.1, FANhyb_rscf00001023.1.g00004.1, FANhyb_rscf00001069.1.g00004.1, FANhyb_rscf00001090.1.g00004.1, FANhyb_rscf00001181.1.g00001.1, FANhyb_rscf00001223.1.g00002.1, FANhyb_rscf00001238.1.g00003.1, FANhyb_rscf00001302.1.g00003.1, FANhyb_rscf00001354.1.g00001.1, FANhyb_rscf00001356.1.g00001.1, FANhyb_rscf00001431.1.g00001.1, FANhyb_rscf00001445.1.g00002.1, FANhyb_rscf00001445.1.g00003.1, FANhyb_rscf00001464.1.g00001.1, FANhyb_rscf00001517.1.g00003.1, FANhyb_rscf00001517.1.g00004.1, FANhyb_rscf00001567.1.g00001.1, FANhyb_rscf00001646.1.g00004.1, FANhyb_rscf00001801.1.g00001.1, FANhyb_rscf00001802.1.g00001.1,
FANhyb_rscf00001852.1.g00001.1, FANhyb_rscf00001861.1.g00001.1, FANhyb_rscf00001861.1.g00002.1, FANhyb_rscf00001893.1.g00001.1, FANhyb_rscf00001945.1.g00002.1, FANhyb_rscf00001955.1.g00001.1, FANhyb_rscf00002042.1.g00001.1, FANhyb_rscf00002118.1.g00001.1, FANhyb_rscf00002267.1.g00002.1, FANhyb_rscf00002320.1.g00003.1, FANhyb_rscf00002359.1.g00003.1, FANhyb_rscf00002387.1.g00002.1, FANhyb_rscf00002478.1.g00001.1, FANhyb_rscf00002544.1.g00001.1, FANhyb_rscf00002601.1.g00001.1, FANhyb_rscf00002704.1.g00001.1, FANhyb_rscf00002704.1.g00002.1, FANhyb_rscf00002712.1.g00002.1, FANhyb_rscf00002717.1.g00002.1, FANhyb_rscf00002898.1.g00001.1, FANhyb_rscf00003090.1.g00001.1, FANhyb_rscf00003133.1.g00001.1, FANhyb_rscf00003133.1.g00002.1, FANhyb_rscf00003151.1.g00002.1, FANhyb_rscf00003468.1.g00001.1,
FANhyb_rscf00003617.1.g00002.1, FANhyb_rscf00003639.1.g00001.1, FANhyb_rscf00003766.1.g00001.1, FANhyb_rscf00003809.1.g00001.1, FANhyb_rscf00003860.1.g00002.1, FANhyb_rscf00003990.1.g00001.1, FANhyb_rscf00004036.1.g00001.1, FANhyb_rscf00004092.1.g00001.1, FANhyb_rscf00004137.1.g00001.1, FANhyb_rscf00004375.1.g00001.1, FANhyb_rscf00004437.1.g00002.1, FANhyb_rscf00004483.1.g00001.1, FANhyb_rscf00004501.1.g00001.1, FANhyb_rscf00004501.1.g00002.1, FANhyb_rscf00004515.1.g00001.1, FANhyb_rscf00004529.1.g00001.1, FANhyb_rscf00004566.1.g00001.1, FANhyb_rscf00004593.1.g00001.1, FANhyb_rscf00004645.1.g00001.1, FANhyb_rscf00004764.1.g00001.1, FANhyb_rscf00004839.1.g00001.1, FANhyb_rscf00004886.1.g00001.1, FANhyb_rscf00004945.1.g00001.1, FANhyb_rscf00005024.1.g00001.1, FANhyb_rscf00005292.1.g00001.1,
FANhyb_rscf00005503.1.g00001.1, FANhyb_rscf00005505.1.g00001.1, FANhyb_rscf00005637.1.g00001.1, FANhyb_rscf00005740.1.g00001.1, FANhyb_rscf00005746.1.g00001.1, FANhyb_rscf00006050.1.g00001.1, FANhyb_rscf00006311.1.g00001.1, FANhyb_rscf00006320.1.g00001.1, FANhyb_rscf00006416.1.g00001.1, FANhyb_rscf00006459.1.g00001.1, FANhyb_rscf00006462.1.g00001.1, FANhyb_rscf00006532.1.g00001.1, FANhyb_rscf00006793.1.g00001.1, FANhyb_rscf00007097.1.g00001.1, FANhyb_rscf00007155.1.g00001.1, FANhyb_rscf00007285.1.g00001.1, FANhyb_rscf00007405.1.g00001.1, FANhyb_rscf00007473.1.g00001.1, FANhyb_rscf00007482.1.g00001.1, FANhyb_rscf00007526.1.g00001.1, FANhyb_rscf00007558.1.g00001.1
